EMBL GEMs Tessaracoccus oleiagri CGMCC 1 9159: Aromatic Compounds Degradation, B Ketoadipate pathway
Organism: Tessaracoccus oleiagri CGMCC 1 9159
5 reactions and 1 gene.
The model file names no subsystems; reactions are grouped by the subsystem or pathway that their identifiers have in BiGG, VMH, KEGG or MetaCyc, so a group may be only a fragment of its pathway.

1. 3-oxoadipate enol-lactone hydrolase (OXOAEL), EC 3.1.1.24
   H2O + 5-Oxo-4,5-dihydrofuran-2-acetate -> H+ + 3-Oxoadipate  (cytosol)
   Genes: WP_093250259.1

2. 3-oxoadipate CoA-transferase (3OADPCOAT), EC 2.8.3.6
   Succinyl-CoA + 3-Oxoadipate -> 3-Oxoadipyl-CoA + Succinate  (cytosol)

3. Vanillateoxygen oxidoreductase  demethylating (VNTDM), EC 1.14.13.82
   H+ + Nicotinamide adenine dinucleotide - reduced + O2 + Vanillate -> Formaldehyde + H2O + Nicotinamide adenine dinucleotide + 3,4-Dihydroxybenzoate  (cytosol)

4. Protocatechuate 3 4 dioxygenase (PCADYOX), EC 1.13.11.3
   O2 + 3,4-Dihydroxybenzoate -> 2 H+ + Cis,cis-Butadiene-1,2,4-tricarboxylate  (cytosol)

5. MUCCY kt (MUCCY_kt), EC 5.5.1.2
   H+ + Cis,cis-Butadiene-1,2,4-tricarboxylate -> 4-Carboxymuconolactone  (cytosol)